# Chromatin organisation > post-translational histone modification > histone lysine methylation

Organism: Allium sativum
Source: MapMan bin assignment (PLAZA 5.0)

Chromatin organisation > post-translational histone modification > histone lysine methylation > COMPASS histone trimethylation complex (15):
- Asa0G04522
- Asa1G01173
- Asa1G01541
- Asa1G01542
- Asa2G00357
- Asa2G03112
- Asa2G04162
- Asa5G02682
- Asa5G05833
- Asa6G04768
- Asa6G04769
- Asa6G04770
- Asa6G06465
- Asa7G05989
- Asa8G05492

Chromatin organisation > post-translational histone modification > histone lysine methylation > class-I histone methyltransferase activities (22):
Asa2G02458, Asa2G03463, Asa2G06465, Asa3G00171, Asa3G00176, Asa3G02805, Asa3G03399, Asa4G00864, Asa4G02032, Asa4G02930, Asa4G04264, Asa4G05944, Asa5G00069, Asa5G01852, Asa5G02516, Asa5G03781, Asa6G02134, Asa6G03276, Asa6G03437, Asa6G03585, Asa7G04181, Asa8G05815

Chromatin organisation > post-translational histone modification > histone lysine methylation > class-II histone methyltransferase (ASH) (7):
- Asa4G01511
- Asa4G02086
- Asa4G03466
- Asa5G04458
- Asa7G00993
- Asa7G03396
- Asa8G03510

Chromatin organisation > post-translational histone modification > histone lysine methylation > class-III histone methyltransferase (Trithorax) (7):
- Asa3G02590
- Asa3G03655
- Asa4G05660
- Asa4G05677
- Asa5G02103
- Asa7G03333
- Asa8G02721

Chromatin organisation > post-translational histone modification > histone lysine methylation > class-IV histone methyltransferase (ATXR) (2):
Asa2G05496, Asa6G06398

Chromatin organisation > post-translational histone modification > histone lysine methylation > class-V histone methyltransferase (Suvar) (5):
Asa5G05602, Asa8G04076, Asa5G03254, Asa7G07310, Asa8G04077

Chromatin organisation > post-translational histone modification > histone lysine methylation > AOD group histone demethylase activities (4):
- Asa3G03112
- Asa5G05015
- Asa7G04472
- Asa4G02487

Chromatin organisation > post-translational histone modification > histone lysine methylation > JmjC group histone demethylase activities (25):
- Asa6G03280
- Asa4G03544
- Asa2G04811
- Asa6G05257
- Asa5G03461
- Asa2G02129
- Asa0G05475
- Asa4G03917
- Asa3G03714
- Asa6G00496
- Asa4G04677
- Asa5G03460
- Asa4G01269
- Asa4G00132
- Asa3G02917
- Asa3G02916
- Asa6G06286
- Asa3G02300
- Asa3G02918
- Asa7G04147
- Asa6G01319
- Asa6G05197
- Asa1G01670
- Asa7G04381
- Asa6G05198

Chromatin organisation > post-translational histone modification > histone lysine methylation > histone methylation reader activities (6):
Asa6G00222 Asa0G05095 Asa7G06050 Asa7G00889 Asa3G03992 Asa2G03624

Identifier: 12.3.3
Parent bin: Chromatin organisation > post-translational histone modification
Child terms with annotated genes: Chromatin organisation > post-translational histone modification > histone lysine methylation > COMPASS histone trimethylation complex (15); Chromatin organisation > post-translational histone modification > histone lysine methylation > class-I histone methyltransferase activities (22); Chromatin organisation > post-translational histone modification > histone lysine methylation > class-II histone methyltransferase (ASH) (7); Chromatin organisation > post-translational histone modification > histone lysine methylation > class-III histone methyltransferase (Trithorax) (7); Chromatin organisation > post-translational histone modification > histone lysine methylation > class-IV histone methyltransferase (ATXR) (2); Chromatin organisation > post-translational histone modification > histone lysine methylation > class-V histone methyltransferase (Suvar) (5); Chromatin organisation > post-translational histone modification > histone lysine methylation > AOD group histone demethylase activities (4); Chromatin organisation > post-translational histone modification > histone lysine methylation > JmjC group histone demethylase activities (25); Chromatin organisation > post-translational histone modification > histone lysine methylation > histone methylation reader activities (6)
